# Folate biosynthesis - Thalassotalea sp. HSM 43
KEGG pathway tht00790
Organism: Thalassotalea sp. HSM 43 (Prokaryotes > Bacteria > other Gammaproteobacteria > Thalassotalea)
Genes are placed on KEGG's reference pathway by orthology. The organism may not use every step.
Class: Metabolism > Metabolism of cofactors and vitamins

Tetrahydrofolate biosynthesis, GTP => THF (module M00126, complete in this genome)
(1) GTP => Formamidopyrimidine nucleoside triphosphate. GTP + H2O <=> Formamidopyrimidine nucleoside triphosphate (R00428, EC 3.5.4.16). Catalysed by GTP cyclohydrolase IA: folE (E2K93_04305); GTP cyclohydrolase IB: E2K93_11410.
(2) Formamidopyrimidine nucleoside triphosphate => 2,5-Diaminopyrimidine nucleoside triphosphate. Formamidopyrimidine nucleoside triphosphate + H2O <=> 2,5-Diaminopyrimidine nucleoside triphosphate + Formate (R05046, EC 3.5.4.16). Catalysed by GTP cyclohydrolase IA: folE; GTP cyclohydrolase IB: E2K93_11410.
(3) 2,5-Diaminopyrimidine nucleoside triphosphate <=> 2,5-Diamino-6-(5'-triphosphoryl-3',4'-trihydroxy-2'-oxopentyl)-amino-4-oxopyrimidine (R05048, EC 3.5.4.16). Catalysed by GTP cyclohydrolase IA: folE; GTP cyclohydrolase IB: E2K93_11410.
(4) 2,5-Diamino-6-(5'-triphosphoryl-3',4'-trihydroxy-2'-oxopentyl)-amino-4-oxopyrimidine => 7,8-Dihydroneopterin 3'-triphosphate. 7,8-Dihydroneopterin 3'-triphosphate + H2O <=> 2,5-Diamino-6-(5'-triphosphoryl-3',4'-trihydroxy-2'-oxopentyl)-amino-4-oxopyrimidine (R04639, EC 3.5.4.16). Catalysed by GTP cyclohydrolase IA: folE; GTP cyclohydrolase IB: E2K93_11410.
(5) 7,8-Dihydroneopterin 3'-triphosphate => Dihydroneopterin phosphate. Reaction R04638. No gene is listed for this step.
(6) Dihydroneopterin phosphate => 7,8-Dihydroneopterin. Reaction R04621. No gene is listed for this step.
  Alternative to steps 5-6: 7,8-Dihydroneopterin 3'-triphosphate => 7,8-Dihydroneopterin. 7,8-Dihydroneopterin 3'-triphosphate + 3 H2O <=> 7,8-Dihydroneopterin + 3 Orthophosphate (R04620, EC 3.1.3.1). Catalysed by alkaline phosphatase: E2K93_16790.
(7) 7,8-Dihydroneopterin => 6-(Hydroxymethyl)-7,8-dihydropterin. 7,8-Dihydroneopterin <=> Glycolaldehyde + 6-(Hydroxymethyl)-7,8-dihydropterin (R03504, EC 4.1.2.25). Catalysed by 7,8-dihydroneopterin aldolase/epimerase/oxygenase: folB (E2K93_04680).
(8) 6-(Hydroxymethyl)-7,8-dihydropterin => 6-Hydroxymethyl-7,8-dihydropterin diphosphate. ATP + 6-(Hydroxymethyl)-7,8-dihydropterin <=> AMP + 6-Hydroxymethyl-7,8-dihydropterin diphosphate (R03503, EC 2.7.6.3). Catalysed by 2-amino-4-hydroxy-6-hydroxymethyldihydropteridine diphosphokinase: folK (E2K93_04675), folK (E2K93_10205).
(9) From the product of step 7: 6-(Hydroxymethyl)-7,8-dihydropterin => Dihydropteroate. 6-(Hydroxymethyl)-7,8-dihydropterin + 4-Aminobenzoate <=> Dihydropteroate + H2O (R03066, EC 2.5.1.15). Catalysed by dihydropteroate synthase: folP (E2K93_00525).
(10) From the product of step 8: 6-Hydroxymethyl-7,8-dihydropterin diphosphate => Dihydropteroate. 6-Hydroxymethyl-7,8-dihydropterin diphosphate + 4-Aminobenzoate <=> Diphosphate + Dihydropteroate (R03067, EC 2.5.1.15). Catalysed by dihydropteroate synthase: folP.
(11) Dihydropteroate => Dihydrofolate. ATP + Dihydropteroate + L-Glutamate <=> ADP + Orthophosphate + Dihydrofolate (R02237, EC 6.3.2.12, 6.3.2.17). Catalysed by dihydrofolate synthase / folylpolyglutamate synthase: folC (E2K93_13330).
(12) Dihydrofolate <=> Tetrahydrofolate. Tetrahydrofolate + NAD+ <=> Dihydrofolate + NADH + H+ (R00936, EC 1.5.1.3). Catalysed by dihydrofolate reductase: folA (E2K93_11480); dihydromonapterin reductase / dihydrofolate reductase: folM (E2K93_04300). Alternatively: Tetrahydrofolate + NADP+ <=> Dihydrofolate + NADPH + H+ (R00939, EC 1.5.1.3). Catalysed by dihydrofolate reductase: folA; dihydromonapterin reductase / dihydrofolate reductase: folM.

Molybdenum cofactor biosynthesis, GTP => molybdenum cofactor (module M00880, complete in this genome)
(1) GTP => (8S)-3',8-Cyclo-7,8-dihydroguanosine 5'-triphosphate. GTP + S-Adenosyl-L-methionine + Reduced acceptor <=> (8S)-3',8-Cyclo-7,8-dihydroguanosine 5'-triphosphate + 5'-Deoxyadenosine + L-Methionine + Acceptor (R09394, EC 4.1.99.22). Catalysed by GTP 3',8-cyclase: moaA (E2K93_04150).
(2) (8S)-3',8-Cyclo-7,8-dihydroguanosine 5'-triphosphate => Precursor Z. (8S)-3',8-Cyclo-7,8-dihydroguanosine 5'-triphosphate + H2O <=> Precursor Z + Diphosphate (R11372, EC 4.6.1.17). Catalysed by cyclic pyranopterin monophosphate synthase: moaC (E2K93_04165).
(3) Precursor Z => Molybdopterin. Precursor Z + 2 Thiocarboxy-[sulfur-carrier protein] <=> Molybdopterin + 2 Sulfur-carrier protein (R09395, EC 2.8.1.12). Catalysed by molybdopterin synthase catalytic subunit: moaE (E2K93_04175).
(4) Molybdopterin => Adenylated molybdopterin. ATP + Molybdopterin <=> Diphosphate + Adenylated molybdopterin (R09726, EC 2.7.7.75). Catalysed by molybdopterin adenylyltransferase: moaB (E2K93_04160).
(5) Adenylated molybdopterin => Molybdoenzyme molybdenum cofactor. Adenylated molybdopterin + Molybdate <=> Molybdoenzyme molybdenum cofactor + AMP + H2O (R09735, EC 2.10.1.1). Catalysed by molybdopterin molybdotransferase: E2K93_04140, E2K93_13140.

PreQ1 biosynthesis, GTP => 7-Aminomethyl-7-deazaguanine (module M00988, partly present)
(1) GTP => Formamidopyrimidine nucleoside triphosphate. Reaction R00428 (folE, E2K93_11410), as in step 1 of module M00126.
(2) Formamidopyrimidine nucleoside triphosphate => 2,5-Diaminopyrimidine nucleoside triphosphate. Reaction R05046 (folE, E2K93_11410), as in step 2 of module M00126.
(3) 2,5-Diaminopyrimidine nucleoside triphosphate => 2,5-Diamino-6-(5'-triphosphoryl-3',4'-trihydroxy-2'-oxopentyl)-amino-4-oxopyrimidine. Reaction R05048 (folE, E2K93_11410), as in step 3 of module M00126.
(4) 2,5-Diamino-6-(5'-triphosphoryl-3',4'-trihydroxy-2'-oxopentyl)-amino-4-oxopyrimidine => 7,8-Dihydroneopterin 3'-triphosphate. Reaction R04639 (folE, E2K93_11410), as in step 4 of module M00126.
(5) 7,8-Dihydroneopterin 3'-triphosphate => 6-Carboxy-5,6,7,8-tetrahydropterin. Reaction R09959. No gene is listed for this step.
(6) 6-Carboxy-5,6,7,8-tetrahydropterin => 7-Carboxy-7-carbaguanine. 6-Carboxy-5,6,7,8-tetrahydropterin <=> 7-Carboxy-7-carbaguanine + Ammonia (R10002, EC 4.3.99.3). Catalysed by 7-carboxy-7-deazaguanine synthase: queE (E2K93_16715).
(7) 7-Carboxy-7-carbaguanine => 7-Cyano-7-carbaguanine. 2 ATP + Ammonia + 7-Carboxy-7-carbaguanine <=> 2 AMP + 2 Diphosphate + 7-Cyano-7-carbaguanine (R09978, EC 6.3.4.20). Catalysed by 7-cyano-7-deazaguanine synthase: queC (E2K93_16710).
(8) 7-Cyano-7-carbaguanine => 7-Aminomethyl-7-carbaguanine. 7-Aminomethyl-7-carbaguanine + 2 NADP+ <=> 7-Cyano-7-carbaguanine + 2 NADPH + 2 H+ (R07605, EC 1.7.1.13). Catalysed by 7-cyano-7-deazaguanine reductase: queF (E2K93_01920).

Further reactions
  GTP => 2,5-Diamino-6-(5-phospho-D-ribosylamino)pyrimidin-4(3H)-one. GTP + 4 H2O <=> Formate + 2,5-Diamino-6-(5-phospho-D-ribosylamino)pyrimidin-4(3H)-one + 2 Orthophosphate (R00425, EC 3.5.4.25). Catalysed by 3,4-dihydroxy 2-butanone 4-phosphate synthase / GTP cyclohydrolase II: ribB (E2K93_12725).
  7,8-Dihydroneopterin 3'-triphosphate <=> 7,8-Dihydromonapterin 3'-triphosphate (R11082, EC 5.1.99.7). Catalysed by D-erythro-7,8-dihydroneopterin triphosphate epimerase: folX (E2K93_04295).
  7,8-Dihydroneopterin => 7,8-Dihydroxanthopterin. 7,8-Dihydroneopterin + Oxygen <=> 7,8-Dihydroxanthopterin + Formate + Glycolaldehyde (R11037, EC 1.13.11.81). Catalysed by 7,8-dihydroneopterin aldolase/epimerase/oxygenase: folB.
  7,8-Dihydroneopterin <=> 7,8-Dihydromonapterin (R11073, EC 5.1.99.8). Catalysed by 7,8-dihydroneopterin aldolase/epimerase/oxygenase: folB.
  7,8-Dihydromonapterin => 5,6,7,8-Tetrahydromonapterin. 5,6,7,8-Tetrahydromonapterin + NADP+ <=> 7,8-Dihydromonapterin + NADPH + H+ (R11019, EC 1.5.1.50). Catalysed by dihydromonapterin reductase / dihydrofolate reductase: folM.
  Dihydrofolate <=> Folate. Dihydrofolate + NAD+ <=> Folate + NADH + H+ (R02235, EC 1.5.1.3). Catalysed by dihydrofolate reductase: folA.
  Folate => Tetrahydrofolate. Tetrahydrofolate + 2 NAD+ <=> Folate + 2 NADH + 2 H+ (R00937, EC 1.5.1.3). Catalysed by dihydrofolate reductase: folA.
  Tetrahydrofolate <=> THF-L-glutamate. ATP + Tetrahydrofolate + L-Glutamate <=> ADP + Orthophosphate + THF-L-glutamate (R00942, EC 6.3.2.17). Catalysed by dihydrofolate synthase / folylpolyglutamate synthase: folC.
  Folate => Tetrahydrofolate. Tetrahydrofolate + 2 NADP+ <=> Folate + 2 NADPH + 2 H+ (R00940, EC 1.5.1.3). Catalysed by dihydrofolate reductase: folA.
  Dihydrofolate <=> Folate. Dihydrofolate + NADP+ <=> Folate + NADPH + H+ (R02236, EC 1.5.1.3). Catalysed by dihydrofolate reductase: folA.
  Tetrahydrobiopterin => 4a-Hydroxytetrahydrobiopterin. L-Phenylalanine + Tetrahydrobiopterin + Oxygen <=> L-Tyrosine + 4a-Hydroxytetrahydrobiopterin (R07211, EC 1.14.16.1). Catalysed by phenylalanine-4-hydroxylase: E2K93_13405.
  4a-Hydroxytetrahydrobiopterin => Dihydrobiopterin. 4a-Hydroxytetrahydrobiopterin <=> Dihydrobiopterin + H2O (R04734, EC 4.2.1.96). Catalysed by 4a-hydroxytetrahydrobiopterin dehydratase: E2K93_13410.
  7,8-Dihydrobiopterin => Tetrahydrobiopterin. Tetrahydrobiopterin + NADP+ <=> 7,8-Dihydrobiopterin + NADPH + H+ (R11765, EC 1.5.1.3). Catalysed by dihydrofolate reductase: folA.
  Molybdoenzyme molybdenum cofactor => Guanylyl molybdenum cofactor. Molybdoenzyme molybdenum cofactor + GTP <=> Guanylyl molybdenum cofactor + Diphosphate (R11581, EC 2.7.7.77). Catalysed by molybdenum cofactor guanylyltransferase: E2K93_04155.
  Molybdoenzyme molybdenum cofactor => Cytidylyl molybdenum cofactor. Molybdoenzyme molybdenum cofactor + CTP <=> Cytidylyl molybdenum cofactor + Diphosphate (R11582, EC 2.7.7.76). Catalysed by molybdenum cofactor cytidylyltransferase: E2K93_14850.
  Chorismate => 4-Amino-4-deoxychorismate. Chorismate + L-Glutamine <=> 4-Amino-4-deoxychorismate + L-Glutamate (R01716, EC 2.6.1.85). Catalysed by para-aminobenzoate synthetase component II: E2K93_05745; para-aminobenzoate synthetase component I: pabB (E2K93_01110).
  4-Amino-4-deoxychorismate => 4-Aminobenzoate. 4-Amino-4-deoxychorismate <=> 4-Aminobenzoate + Pyruvate (R05553, EC 4.1.3.38). Catalysed by 4-amino-4-deoxychorismate lyase: pabC (E2K93_16135).
  THF-polyglutamate <=> THF-polyglutamate. ATP + THF-polyglutamate(n) + L-Glutamate <=> ADP + Orthophosphate + THF-polyglutamate(n+1) (R04241, EC 6.3.2.17). Catalysed by dihydrofolate synthase / folylpolyglutamate synthase: folC.

Modules complete in this genome
  Tetrahydrofolate biosynthesis, GTP => THF (M00126)
  Molybdenum cofactor biosynthesis, GTP => molybdenum cofactor (M00880)
